Hypericibacter-adhaerens (paromita98/RECONSTRUCTION-OF-GENOME-SCALE-METABOLIC-MODEL): methylamine degradation II
Organism: Hypericibacter adhaerens
3 reactions and 5 genes.

1. L-Glutamate:methylamine ligase (ADP-forming), EC 6.3.4.12
   ATP + L-Glutamate + Methanamine => Phosphate + H+ + ADP + N5-Methyl-L-glutamine  (cytosol)
   Genes: NZ_CP042582_1_1988058_1989326

2. N-methyl-L-glutamate synthase, EC 2.1.1.21
   H2O + N5-Methyl-L-glutamine => NH3 + N-Methyl-L-glutamate  (cytosol)
   Genes: (NZ_CP042582_1_1976068_1977336 or NZ_CP042582_1_1986589_1987908) and NZ_CP042582_1_1984976_1985866 and NZ_CP042582_1_1985884_1986561

3. Methylamine:L-glutamate N-methyltransferase, EC 2.1.1.21
   L-Glutamate + Methanamine <=> NH3 + N-Methyl-L-glutamate  (cytosol)
   Genes: (NZ_CP042582_1_1976068_1977336 or NZ_CP042582_1_1986589_1987908) and NZ_CP042582_1_1984976_1985866 and NZ_CP042582_1_1985884_1986561